# Cell wall organisation > pectin > rhamnogalacturonan II > biosynthesis > 2-keto-3-deoxymanno-octulosonic acid (KDO) biosynthesis

Organism: Ceratophyllum demersum
Source: MapMan bin assignment (PLAZA 5.0)

Cell wall organisation > pectin > rhamnogalacturonan II > biosynthesis > 2-keto-3-deoxymanno-octulosonic acid (KDO) biosynthesis > D-arabinose-5-phosphate isomerase (3):
CDE02G1046, CDE02G2420, CDE04G1210

Cell wall organisation > pectin > rhamnogalacturonan II > biosynthesis > 2-keto-3-deoxymanno-octulosonic acid (KDO) biosynthesis > KDO-8-phosphate synthase (1):
CDE05G0560

Cell wall organisation > pectin > rhamnogalacturonan II > biosynthesis > 2-keto-3-deoxymanno-octulosonic acid (KDO) biosynthesis > CMP-KDO synthetase (1):
- CDE10G1101

Identifier: 21.3.3.1.2
Parent bin: Cell wall organisation > pectin > rhamnogalacturonan II > biosynthesis
Child terms with annotated genes: Cell wall organisation > pectin > rhamnogalacturonan II > biosynthesis > 2-keto-3-deoxymanno-octulosonic acid (KDO) biosynthesis > D-arabinose-5-phosphate isomerase (3); Cell wall organisation > pectin > rhamnogalacturonan II > biosynthesis > 2-keto-3-deoxymanno-octulosonic acid (KDO) biosynthesis > KDO-8-phosphate synthase (1); Cell wall organisation > pectin > rhamnogalacturonan II > biosynthesis > 2-keto-3-deoxymanno-octulosonic acid (KDO) biosynthesis > CMP-KDO synthetase (1)
